Organism: Mycobacterium hiberniae. Proteins placed by automatic annotation (unreviewed entries).

Member: UDP-glucose--hexose-1-phosphate uridylyltransferase (EC 2.7.7.12). Genes: galT (MHIB_01090, A0A7I7WYU7)
  alpha-D-galactose 1-phosphate + UDP-alpha-D-glucose = alpha-D-glucose 1-phosphate + UDP-alpha-D-galactose [RHEA:13989]

Pathway: galactose metabolism (carbohydrate metabolism) in Mycobacterium hiberniae.
